Vesicle trafficking > post-Golgi trafficking > target membrane fusion > membrane fusion complexes > Qbc-type SNARE components > SNAP25-group component
Acer truncatum, MapMan bin assignment (PLAZA 5.0)

Identifier: 22.3.5.1.3.1
Parent bin: Vesicle trafficking > post-Golgi trafficking > target membrane fusion > membrane fusion complexes > Qbc-type SNARE components

Genes assigned to this bin (3):
- Atru.chr11.1672
- Atru.chr11.1676
- Atru.chr9.372
